A KEGG organism pathway
Organism: Dietzia cinnamea (Prokaryotes > Bacteria > Actinomycetota > Dietzia)
The steps and any description are KEGG's general ones. This genome's genes are matched to them by orthology.
Only part of this genome's gene assignments is listed here.

[Genes]
ligA (VYL96_09360): DNA ligase (NAD+) [K01972; EC 6.5.1.2]
polA (VYL96_06795): DNA polymerase I [K02335; EC 2.7.7.7]
uvrA (VYL96_06890): excinuclease ABC subunit A [K03701]
uvrB (VYL96_06840): excinuclease ABC subunit B [K03702]
uvrC (VYL96_08195): excinuclease ABC subunit C [K03703]
mfd (VYL96_10740): transcription-repair coupling factor (superfamily II helicase) [K03723; EC 5.6.2.4]

The pathway described above: Nucleotide excision repair - Dietzia cinnamea
KEGG pathway dcd03420
Class: Genetic Information Processing > Replication and repair
